KDO(2)-lipid A biosynthesis in Candidatus Pantoea deserta

Class: Glycolipid biosynthesis. Proteins placed by automatic annotation (unreviewed entries).

Sub-pathway: KDO(2)-lipid A from CMP-3-deoxy-D-manno-octulosonate and lipid IV(A)
Step 3 of 4: Kdo2-lipid IVA acyltransferase (EC 2.3.1.241). Genes: lpxL (BBB56_16465, A0A3N4P0R9)
  an alpha-Kdo-(2->4)-alpha-Kdo-(2->6)-lipid IVA + a fatty acyl-[ACP] = an alpha-Kdo-(2->4)-alpha-Kdo-(2->6)-(acyl)-lipid IVA + holo-[ACP] [RHEA:69396]
Step 4 of 4: acyl-Kdo2-lipid IVA acyltransferase (EC 2.3.1.243). Genes: msbB (BBB56_06715, A0A3N4P469)
  an alpha-Kdo-(2->4)-alpha-Kdo-(2->6)-(acyl)-lipid IVA + a fatty acyl-[ACP] = an alpha-Kdo-(2->4)-alpha-Kdo-(2->6)-lipid A + holo-[ACP] [RHEA:69400]

Not placed at a step:
Other members. Genes: acpP (BBB56_16280, A0A3N4PF16)
